Multi-process regulation > Programmed Cell Death (PCD) system > regulatory protein (ILP)
Beta vulgaris subsp. vulgaris, MapMan bin assignment (MapMan store resource 534)

Identifier: 27.2.8
Parent bin: Multi-process regulation > Programmed Cell Death (PCD) system

Genes assigned to this bin (2):
- bv5_125970_fwfc
- bv4_094340_fsrk
